Multi-process regulation > phosphatidylinositol and inositol phosphate system > biosynthesis > inositol phosphate kinase activities > inositol pentakisphosphate kinase (IPK1)
Cenchrus purpureus, MapMan bin assignment (PLAZA 5.0)

Identifier: 27.5.1.5.1
Parent bin: Multi-process regulation > phosphatidylinositol and inositol phosphate system > biosynthesis > inositol phosphate kinase activities

Genes assigned to this bin (2):
- GWHGAORA063470
- GWHGAORA020960
